S-adenosyl-L-methionine biosynthesis in Adhaeribacter soli

Class: Amino-acid biosynthesis. Proteins placed by automatic annotation (unreviewed entries).

Sub-pathway: S-adenosyl-L-methionine from L-methionine
Step 1 of 1: methionine adenosyltransferase (EC 2.5.1.6). Genes: metK (F0P94_06245, A0A5N1J2N5)
  L-methionine + ATP + H2O = S-adenosyl-L-methionine + phosphate + diphosphate [RHEA:21080]
